L-tryptophan biosynthesis in Idiomarina ramblicola

Class: Amino-acid biosynthesis. Proteins placed by automatic annotation (unreviewed entries).

Sub-pathway: L-tryptophan from chorismate
Step 1 of 5: anthranilate synthase (EC 4.1.3.27). Genes: CWI78_02825 (A0A432Z677)
  chorismate + L-glutamine = anthranilate + pyruvate + L-glutamate + H(+) [RHEA:21732]
Step 2 of 5: anthranilate phosphoribosyltransferase (EC 2.4.2.18). Genes: trpD (CWI78_02835, A0A432Z669)
  N-(5-phospho-beta-D-ribosyl)anthranilate + diphosphate = 5-phospho-alpha-D-ribose 1-diphosphate + anthranilate [RHEA:11768]
Step 4 of 5: indole-3-glycerol-phosphate synthase (EC 4.1.1.48); phosphoribosylanthranilate isomerase (EC 5.3.1.24). Genes: trpC (CWI78_02840, A0A432Z6D3)
  1-(2-carboxyphenylamino)-1-deoxy-D-ribulose 5-phosphate + H(+) = (1S,2R)-1-C-(indol-3-yl)glycerol 3-phosphate + CO2 + H2O [RHEA:23476]
  N-(5-phospho-beta-D-ribosyl)anthranilate = 1-(2-carboxyphenylamino)-1-deoxy-D-ribulose 5-phosphate [RHEA:21540]
Step 5 of 5: tryptophan synthase (EC 4.2.1.20). Genes: trpB (CWI78_02845, A0A432Z668), trpA (CWI78_02850, A0A432Z6B7)
  (1S,2R)-1-C-(indol-3-yl)glycerol 3-phosphate + L-serine = D-glyceraldehyde 3-phosphate + L-tryptophan + H2O [RHEA:10532]
